Steroid hormone precursor biosynthesis
Organism: Equus caballus. WikiPathways WP5277.
This pathway was inferred from Homo sapiens pathway WP5277.gpml (WP5277_r128533) with a 84.0% conversion rate.
Classified as: cholesterol metabolic pathway; C21-steroid hormone biosynthetic pathway; steroid hormone biosynthetic pathway; lipid metabolic pathway; steroid biosynthetic pathway; classic metabolic pathway

Biosynthesis of steroid hormone precursors. The enzymes responsible for this process are mainly cytochrome P450 (Cyps), hydroxysteroid dehydrogenases (HSDs), and steroid reductases, converting cholesterol to several classes of steroid hormones such as glucocorticoids, mineralocorticoids, progestins, androgens, and estrogens. these reactions take place in various organs, e.g. adrenal gland, testis, ovary, brain, placenta, and adipose tissue [PMID:16807284].

The pathway knowledge depicted in this model stems from William Griffths.

Metabolic reactions currently without a Rhea ID have been added in bold to the pathway model.

How the pathway is wired:
- Cholesterol is converted to 22R-Hydroxycholesterol (catalysed by CYP11A1; Rhea 34336; EC:1.14.15.6)
- 22R-Hydroxycholesterol is converted to 20R,22R-dihydroxycholesterol (catalysed by CYP11A1; Rhea 34340; EC:1.14.15.6)
- 20R,22R-dihydroxycholesterol is converted to Pregnenolone (catalysed by CYP11A1; Rhea 34344; EC:1.14.15.6)
- Pregnenolone is converted to Pregnenediol
- Pregnenolone is converted to Isoprogesterone (catalysed by UXS1; Rhea 43925)
- Pregnenolone is converted to 17alpha-hydroxypregnenolone (catalysed by CYP17A1; Rhea 50237; EC 1.14.14.19)
- Isoprogesterone is converted to Progesterone (catalysed by UXS1; Rhea 43929)
- Progesterone is converted to 5beta-pregnane-3,20-dione (catalysed by AKR1D1; Rhea 46661; EC:1.3.1.3; PMID 21255593)
- Progesterone is converted to 5alpha-pregnane-3,20-dione (catalysed by (SRD5A1, SRD5A2); Rhea 21954; EC: 1.3.1.22)
- Progesterone is converted to 20alpha-Hydroxyprogesterone (catalysed by AKR1C1; Rhea 42114)
- Progesterone is converted to 11-deoxycorticosterone (catalysed by CYP21A1; Rhea 50305; EC:1.14.14.16)
- Progesterone is converted to 17alpha-hydroxyprogesterone (catalysed by CYP17A1; Rhea 46309; EC 1.14.14.19)
- 5beta-pregnane-3,20-dione is converted to 3alpha-hydroxy-5beta-pregnan-20-one (catalysed by AKR1C1; Rhea 69018)
- 3alpha-hydroxy-5beta-pregnan-20-one is converted to Pregnanediol
- Pregnanediol is converted to Pregnanediol-3-glucuronide
- 5alpha-pregnane-3,20-dione is converted to Allopregnanolone (catalysed by AKR1C1; Rhea 41982)
- 11-deoxycorticosterone leads to [Mineralocorticoid biosynthesis]
- 17alpha-hydroxyprogesterone is converted to 11-deoxycortisol (catalysed by CYP21A1; Rhea 50309; EC:1.14.14.16)
- 11-deoxycortisol leads to [Glucocorticoid biosynthesis]
- 17alpha-hydroxypregnenolone is converted to 17alpha-hydroxyprogesterone (catalysed by UXS1; Rhea 24077; EC:1.1.1.145)
- 17alpha-hydroxypregnenolone is converted to Pregnenetriol

Members (8): AKR1D1, CYP11A1, SRD5A1, AKR1C1, SRD5A2, CYP21A1, CYP17A1, UXS1

Compounds: Isoprogesterone (LIPID MAPS LMST02030299), Pregnenetriol (LIPID MAPS LMST02030263), 20R,22R-dihydroxycholesterol (LIPID MAPS LMST01010200), Pregnenediol (LIPID MAPS LMST02030205), 5beta-pregnane-3,20-dione (LIPID MAPS LMST02030146), 3alpha-hydroxy-5beta-pregnan-20-one (LIPID MAPS LMST02030175), 17alpha-hydroxyprogesterone (LIPID MAPS LMST02030161), 17alpha-hydroxypregnenolone (LIPID MAPS LMST02030089), Pregnanediol (LIPID MAPS LMST02030264), 22R-Hydroxycholesterol (LIPID MAPS LMST01010086), 11-deoxycorticosterone (LIPID MAPS LMST02030087), Allopregnanolone (LIPID MAPS LMST02030130), Cholesterol (LIPID MAPS LMST01010001), 11-deoxycortisol (LIPID MAPS LMST02030086), 20alpha-Hydroxyprogesterone (LIPID MAPS LMST02030169), Pregnanediol-3-glucuronide (LIPID MAPS LMST05010073), Progesterone (LIPID MAPS LMST02030159), Pregnenolone (LIPID MAPS LMST02030088), 5alpha-pregnane-3,20-dione (LIPID MAPS LMST02030170)

Linked pathways: Glucocorticoid biosynthesis; Mineralocorticoid biosynthesis
References:
- Schiffer L et al. (2019) Human steroid biosynthesis, metabolism and excretion are differentially reflected by serum and urine steroid metabolomes: A comprehensive review. J Steroid Biochem Mol Biol. PMID 31362062
- J Thomas Sanderson (2006) The steroid hormone biosynthesis pathway as a target for endocrine-disrupting chemicals Toxicol Sci .. PMID 16807284
- Chen M et al. (2011) Substrate specificity and inhibitor analyses of human steroid 5β-reductase (AKR1D1). Steroids. PMID 21255593